UMP biosynthesis via salvage pathway in Rubidibacter lacunae KORDI 51-2

Class: Pyrimidine metabolism. Proteins placed by automatic annotation (unreviewed entries).

Sub-pathway: UMP from uracil
Step 1 of 1: uracil phosphoribosyltransferase (EC 2.4.2.9). Genes: KR51_00005700 (U5DDY9)
  UMP + diphosphate = 5-phospho-alpha-D-ribose 1-diphosphate + uracil [RHEA:13017]
